A KEGG organism pathway
Organism: Actinomadura madurae (Prokaryotes > Bacteria > Actinomycetota > Actinomadura)
The steps and any description are KEGG's general ones. This genome's genes are matched to them by orthology.

Reactions:
  Aminofructose 6-phosphate => Iminoerythrose 4-phosphate. Aminofructose 6-phosphate + D-Ribose 5-phosphate <=> Iminoerythrose 4-phosphate + Sedoheptulose 7-phosphate (R06590, EC 2.2.1.1). Catalysed by transketolase: LUW76_45040, tkt (LUW76_04225).

Other genes on the map:
  LUW76_46585: acyl carrier protein [K16025]
  LUW76_46590: acyl-CoA dehydrogenase family protein [K16026; EC 1.2.99.11]
  LUW76_46595: HAD-IIIC family phosphatase [K16027]
  LUW76_46600: class I SAM-dependent methyltransferase [K16028]

Name of this pathway: Biosynthesis of ansamycins - Actinomadura madurae
KEGG pathway amaz01051
Class: Metabolism > Metabolism of terpenoids and polyketides
